One subsystem of EMBL GEMs Tropicibacter litoreus R37 CECT 7639, a genome-scale metabolic model of Tropicibacter litoreus R37 CECT 7639: 4 reactions and 2 genes.
The model file names no subsystems; reactions are grouped by the subsystem or pathway that their identifiers have in BiGG, VMH, KEGG or MetaCyc, so a group may be only a fragment of its pathway.

1. Adenosine 5'-phosphosulfate reductase;, EC 1.8.4.10
   Adenosine 5'-phosphosulfate + Reduced thioredoxin -> AMP + 2 H+ + Sulfite + Oxidized thioredoxin  (cytosol)
   Genes: WP_085795211.1

2. Sulfite reductase (NADPH2), EC 1.8.1.2
   5 H+ + 3 NADPH + Sulfite -> 3 H2O + Hydrogen sulfide + 3 NADP+  (cytosol)

3. FMNH2 dependent monooxygenase
   Reduced FMN + O2 + Taurine -> Aminoacetaldehyde + FMN + H+ + H2O + Sulfite  (cytosol)

4. Aminoacetaldehyde oxidation
   Aminoacetaldehyde + H2O + NAD+ -> Glycine + 2 H+ + NADH  (cytosol)
   Genes: WP_085797022.1

Subsystem: Sulfur metabolism